# Zpz_sc00121.1.g00660.1.am.mk targets

Organism: Zoysia pacifica
Source: PlantRegMap
Method: promoter motif matches that lie in conserved elements or pass the FunTFBS conservation filter

Targets with a functional binding site (FunTFBS) (25):
Zpz_sc00013.1.g00860.1.am.mk, Zpz_sc00062.1.g00470.1.am.mkhc, Zpz_sc00109.1.g00380.1.am.mk, Zpz_sc00109.1.g00390.1.es.mkhc, Zpz_sc00238.1.g00010.1.am.mk, Zpz_sc00512.1.g00070.1.am.mk, Zpz_sc00653.1.g00210.1.am.mk, Zpz_sc00653.1.g00220.1.sm.mkhc, Zpz_sc00721.1.g00290.1.am.mk, Zpz_sc00793.1.g00140.1.sm.mk, Zpz_sc00794.1.g00260.1.am.mk, Zpz_sc00889.1.g00050.1.am.mk, Zpz_sc00889.1.g00070.1.am.mk, Zpz_sc01062.1.g00010.1.am.mk, Zpz_sc01652.1.g00130.1.sm.mkhc, Zpz_sc01806.1.g00010.1.am.mk, Zpz_sc01825.1.g00030.1.am.mk, Zpz_sc02430.1.g00060.1.am.mk, Zpz_sc02468.1.g00120.1.am.mk, Zpz_sc02590.1.g00040.1.sm.mkhc, Zpz_sc02600.1.g00110.1.am.mk, Zpz_sc03098.1.g00050.1.am.mkhc, Zpz_sc03545.1.g00060.1.sm.mkhc, Zpz_sc03730.1.g00050.1.sm.mk, Zpz_sc04069.1.g00050.1.sm.mkhc

Targets with a motif in a conserved element (233):
Zpz_sc00579.1.g00190.1.sm.mkhc, Zpz_sc04330.1.g00040.1.am.mk, Zpz_sc00121.1.g00200.1.am.mk, Zpz_sc00121.1.g00040.1.sm.mkhc, Zpz_sc01479.1.g00140.1.es.mkhc, Zpz_sc00020.1.g00360.1.sm.mkhc, Zpz_sc01484.1.g00150.1.sm.mk, Zpz_sc00149.1.g00550.1.am.mk, Zpz_sc00897.1.g00120.1.sm.mk, Zpz_sc00595.1.g00340.1.sm.mkhc, Zpz_sc02741.1.g00030.1.am.mk, Zpz_sc01438.1.g00010.1.am.mk, Zpz_sc00301.1.g00140.1.sm.mkhc, Zpz_sc00403.1.g00140.1.sm.mkhc, Zpz_sc01046.1.g00070.1.am.mk, Zpz_sc00346.1.g00400.1.sm.mk, Zpz_sc02712.1.g00090.1.sm.mk, Zpz_sc01907.1.g00080.1.sm.mkhc, Zpz_sc04189.1.g00040.1.am.mk, Zpz_sc00644.1.g00150.1.sm.mk, Zpz_sc02693.1.g00100.1.sm.mk, Zpz_sc00732.1.g00120.1.am.mk, Zpz_sc00027.1.g00040.1.am.mk, Zpz_sc00120.1.g00830.1.sm.mk, Zpz_sc01026.1.g00060.1.sm.mk,
Zpz_sc00033.1.g00020.1.sm.mkhc, Zpz_sc02799.1.g00020.1.am.mk, Zpz_sc02351.1.g00060.1.sm.mkhc, Zpz_sc00190.1.g00290.1.am.mk, Zpz_sc01217.1.g00010.1.sm.mkhc, Zpz_sc02275.1.g00060.1.am.mk, Zpz_sc01913.1.g00120.1.am.mk, Zpz_sc00927.1.g00020.1.sm.mkhc, Zpz_sc00851.1.g00220.1.sm.mkhc, Zpz_sc03125.1.g00070.1.am.mk, Zpz_sc00115.1.g00400.1.sm.mkhc, Zpz_sc00149.1.g00310.1.am.mkhc, Zpz_sc00780.1.g00090.1.sm.mkhc, Zpz_sc02522.1.g00080.1.am.mk, Zpz_sc01821.1.g00030.1.sm.mkhc, Zpz_sc00286.1.g00120.1.am.mk, Zpz_sc00686.1.g00220.1.sm.mkhc, Zpz_sc00001.1.g02640.1.am.mk, Zpz_sc01211.1.g00160.1.sm.mk, Zpz_sc00127.1.g00650.1.sm.mk, Zpz_sc01339.1.g00080.1.sm.mkhc, Zpz_sc00746.1.g00080.1.am.mk, Zpz_sc00560.1.g00210.1.am.mk, Zpz_sc00186.1.g00040.1.am.mk, Zpz_sc00322.1.g00290.1.am.mk,
Zpz_sc00024.1.g00480.1.am.mkhc, Zpz_sc00035.1.g00090.1.am.mk, Zpz_sc03046.1.g00020.1.am.mk, Zpz_sc00785.1.g00200.1.sm.mkhc, Zpz_sc02495.1.g00080.1.am.mk, Zpz_sc01221.1.g00250.1.sm.mkhc, Zpz_sc00121.1.g00100.1.am.mk, Zpz_sc00560.1.g00230.1.am.mk, Zpz_sc01689.1.g00160.1.sm.mkhc, Zpz_sc00470.1.g00180.1.am.mk, Zpz_sc01857.1.g00080.1.sm.mk, Zpz_sc00565.1.g00410.1.am.mk, Zpz_sc00559.1.g00290.1.sm.mkhc, Zpz_sc02497.1.g00020.1.sm.mkhc, Zpz_sc00636.1.g00290.1.am.mk, Zpz_sc00146.1.g00580.1.sm.mkhc, Zpz_sc00104.1.g00120.1.am.mk, Zpz_sc00282.1.g00340.1.sm.mkhc, Zpz_sc00361.1.g00360.1.sm.mk, Zpz_sc00052.1.g00320.1.am.mk, Zpz_sc00266.1.g00380.1.sm.mkhc, Zpz_sc00127.1.g00660.1.am.mk, Zpz_sc03660.1.g00020.1.sm.mk, Zpz_sc03574.1.g00040.1.am.mk, Zpz_sc00275.1.g00450.1.sm.mkhc,
Zpz_sc00072.1.g00500.1.sm.mk, Zpz_sc02339.1.g00020.1.am.mk, Zpz_sc00811.1.g00090.1.sm.mkhc, Zpz_sc01011.1.g00150.1.sm.mkhc, Zpz_sc00425.1.g00210.1.am.mkhc, Zpz_sc00926.1.g00050.1.am.mk, Zpz_sc01368.1.g00090.1.am.mk, Zpz_sc00172.1.g00590.1.sm.mkhc, Zpz_sc00329.1.g00150.1.am.mk, Zpz_sc00001.1.g00200.1.am.mk, Zpz_sc02464.1.g00010.1.sm.mkhc, Zpz_sc01218.1.g00270.1.am.mk, Zpz_sc00368.1.g00340.1.sm.mkhc, Zpz_sc02370.1.g00090.1.am.mk, Zpz_sc01771.1.g00050.1.sm.mkhc, Zpz_sc01625.1.g00040.1.am.mk, Zpz_sc01196.1.g00020.1.am.mk, Zpz_sc00794.1.g00150.1.sm.mkhc, Zpz_sc00346.1.g00390.1.am.mk, Zpz_sc02310.1.g00020.1.sm.mkhc, Zpz_sc02813.1.g00090.1.sm.mkhc, Zpz_sc00315.1.g00270.1.sm.mkhc, Zpz_sc01148.1.g00190.1.am.mk, Zpz_sc00007.1.g00110.1.am.mk, Zpz_sc00116.1.g00080.1.sm.mkhc,
Zpz_sc00060.1.g00610.1.am.mk, Zpz_sc00883.1.g00150.1.sm.mk, Zpz_sc00653.1.g00080.1.am.mk, Zpz_sc00026.1.g00020.1.am.mkhc, Zpz_sc01964.1.g00020.1.am.mk, Zpz_sc00692.1.g00030.1.am.mkhc, Zpz_sc01112.1.g00210.1.sm.mkhc, Zpz_sc00264.1.g00360.1.sm.mkhc, Zpz_sc00712.1.g00170.1.sm.mkhc, Zpz_sc01068.1.g00060.1.sm.mkhc, Zpz_sc01784.1.g00110.1.am.mk, Zpz_sc01101.1.g00220.1.sm.mk, Zpz_sc02722.1.g00100.1.sm.mkhc, Zpz_sc00028.1.g00350.1.am.mk, Zpz_sc00686.1.g00190.1.am.mk, Zpz_sc00055.1.g00610.1.sm.mkhc, Zpz_sc00700.1.g00290.1.am.mk, Zpz_sc01660.1.g00060.1.sm.mkhc, Zpz_sc00419.1.g00050.1.sm.mkhc, Zpz_sc01515.1.g00010.1.sm.mkhc, Zpz_sc00644.1.g00130.1.am.mkhc, Zpz_sc04018.1.g00030.1.am.mk, Zpz_sc00292.1.g00070.1.am.mkhc, Zpz_sc00029.1.g00090.1.am.mk, Zpz_sc04330.1.g00030.1.sm.mkhc,
Zpz_sc00088.1.g00200.1.am.mk, Zpz_sc00117.1.g00140.1.am.mk, Zpz_sc03089.1.g00030.1.am.mk, Zpz_sc00017.1.g00070.1.sm.mk, Zpz_sc00857.1.g00290.1.am.mk, Zpz_sc00168.1.g00040.1.am.mk, Zpz_sc00068.1.g00290.1.am.mk, Zpz_sc00265.1.g00060.1.am.mkhc, Zpz_sc00286.1.g00040.1.es.mkhc, Zpz_sc00398.1.g00030.1.sm.mk, Zpz_sc01047.1.g00060.1.sm.mkhc, Zpz_sc00363.1.g00310.1.am.mk, Zpz_sc02275.1.g00120.1.sm.mk, Zpz_sc00745.1.g00130.1.am.mk, Zpz_sc01733.1.g00120.1.sm.mkhc, Zpz_sc00882.1.g00090.1.sm.mk, Zpz_sc02125.1.g00070.1.am.mk, Zpz_sc01885.1.g00070.1.am.mk, Zpz_sc00425.1.g00200.1.am.mk, Zpz_sc00055.1.g00770.1.am.mk, Zpz_sc00052.1.g00310.1.am.mkhc, Zpz_sc01124.1.g00010.1.sm.mk, Zpz_sc00379.1.g00040.1.sm.mkhc, Zpz_sc00700.1.g00300.1.sm.mk, Zpz_sc00052.1.g00300.1.am.mkhc,
Zpz_sc00316.1.g00360.1.am.mkhc, Zpz_sc01027.1.g00210.1.am.mk, Zpz_sc01638.1.g00080.1.sm.mkhc, Zpz_sc00948.1.g00200.1.am.mk, Zpz_sc02907.1.g00020.1.sm.mk, Zpz_sc00919.1.g00090.1.am.mk, Zpz_sc00930.1.g00100.1.sm.mkhc, Zpz_sc00160.1.g00460.1.es.mkhc, Zpz_sc00103.1.g00180.1.sm.mkhc, Zpz_sc00823.1.g00050.1.am.mk, Zpz_sc00146.1.g00590.1.sm.mkhc, Zpz_sc00361.1.g00370.1.sm.mkhc, Zpz_sc00514.1.g00210.1.sm.mkhc, Zpz_sc00927.1.g00030.1.sm.mk, Zpz_sc00113.1.g00340.1.am.mk, Zpz_sc00209.1.g00240.1.sm.mk, Zpz_sc00210.1.g00310.1.sm.mk, Zpz_sc02440.1.g00070.1.am.mk, Zpz_sc02039.1.g00010.1.sm.mk, Zpz_sc01927.1.g00090.1.am.mk, Zpz_sc00045.1.g00600.1.am.mkhc, Zpz_sc01595.1.g00050.1.am.mkhc, Zpz_sc00485.1.g00090.1.sm.mk, Zpz_sc02922.1.g00040.1.sm.mk, Zpz_sc00027.1.g00050.1.am.mk,
Zpz_sc00031.1.g00710.1.am.mk, Zpz_sc02092.1.g00160.1.am.mk, Zpz_sc01213.1.g00090.1.am.mk, Zpz_sc01148.1.g00180.1.am.mk, Zpz_sc00879.1.g00010.1.am.mk, Zpz_sc02339.1.g00010.1.sm.mk, Zpz_sc04879.1.g00010.1.am.mk, Zpz_sc00609.1.g00290.1.am.mk, Zpz_sc01282.1.g00210.1.sm.mk, Zpz_sc03084.1.g00010.1.sm.mk, Zpz_sc01681.1.g00030.1.sm.mkhc, Zpz_sc00476.1.g00350.1.sm.mk, Zpz_sc01250.1.g00170.1.sm.mkhc, Zpz_sc00055.1.g00650.1.sm.mk, Zpz_sc02012.1.g00010.1.sm.mk, Zpz_sc00385.1.g00520.1.sm.mkhc, Zpz_sc00733.1.g00250.1.am.mk, Zpz_sc00090.1.g00810.1.am.mk, Zpz_sc02712.1.g00100.1.am.mk, Zpz_sc00569.1.g00280.1.sm.mkhc, Zpz_sc00536.1.g00110.1.am.mkhc, Zpz_sc02648.1.g00020.1.am.mk, Zpz_sc00346.1.g00380.1.am.mk, Zpz_sc00264.1.g00280.1.am.mk, Zpz_sc00200.1.g00310.1.sm.mk,
Zpz_sc00785.1.g00210.1.am.mk, Zpz_sc01463.1.g00170.1.sm.mkhc, Zpz_sc03436.1.g00040.1.am.mkhc, Zpz_sc00073.1.g00200.1.sm.mk, Zpz_sc00007.1.g00920.1.am.mkhc, Zpz_sc01421.1.g00070.1.am.mk, Zpz_sc03992.1.g00050.1.am.mk, Zpz_sc01360.1.g00010.1.sm.mkhc, Zpz_sc01927.1.g00080.1.am.mkhc, Zpz_sc03046.1.g00030.1.sm.mkhc, Zpz_sc02843.1.g00020.1.am.mkhc, Zpz_sc01453.1.g00030.1.sm.mkhc, Zpz_sc00168.1.g00030.1.sm.mkhc, Zpz_sc00472.1.g00360.1.am.mkhc, Zpz_sc01906.1.g00010.1.sm.mkhc, Zpz_sc01723.1.g00110.1.am.mkhc, Zpz_sc01425.1.g00220.1.sm.mkhc, Zpz_sc00143.1.g00570.1.sm.mkhc, Zpz_sc04977.1.g00010.1.am.mk, Zpz_sc00476.1.g00360.1.sm.mkhc, Zpz_sc00606.1.g00090.1.am.mk, Zpz_sc00051.1.g00180.1.sm.mk, Zpz_sc00926.1.g00060.1.am.mk, Zpz_sc01330.1.g00080.1.am.mk, Zpz_sc00246.1.g00060.1.sm.mkhc,
Zpz_sc00107.1.g00530.1.am.mk, Zpz_sc01101.1.g00120.1.am.mk, Zpz_sc03262.1.g00050.1.sm.mkhc, Zpz_sc03771.1.g00040.1.sm.mk, Zpz_sc00397.1.g00200.1.sm.mkhc, Zpz_sc00793.1.g00110.1.am.mk, Zpz_sc01667.1.g00070.1.sm.mkhc, Zpz_sc00746.1.g00070.1.sm.mkhc
